Thiamine diphosphate biosynthesis in Nocardioides kongjuensis

Class: Cofactor biosynthesis. Proteins placed by automatic annotation (unreviewed entries).

Sub-pathway: 4-amino-2-methyl-5-diphosphomethylpyrimidine from 5-amino-1-(5-phospho-D-ribosyl)imidazole
Step 2 of 3: hydroxymethylpyrimidine kinase (EC 2.7.1.49); phosphooxymethylpyrimidine kinase (EC 2.7.4.7). Genes: BJ958_000905 (A0A852RFW5), BJ958_005041 (A0A852RRD0)
  4-amino-5-hydroxymethyl-2-methylpyrimidine + ATP = 4-amino-2-methyl-5-(phosphooxymethyl)pyrimidine + ADP + H(+) [RHEA:23096]
  4-amino-2-methyl-5-(phosphooxymethyl)pyrimidine + ATP = 4-amino-2-methyl-5-(diphosphooxymethyl)pyrimidine + ADP [RHEA:19893]

Sub-pathway: thiamine phosphate from 4-amino-2-methyl-5-diphosphomethylpyrimidine and 4-methyl-5-(2-phosphoethyl)-thiazole
Step 1 of 1: thiamine phosphate synthase (EC 2.5.1.3). Genes: thiE (BJ958_000900, A0A852RMU2)
  2-[(2R,5Z)-2-carboxy-4-methylthiazol-5(2H)-ylidene]ethyl phosphate + 4-amino-2-methyl-5-(diphosphooxymethyl)pyrimidine + 2 H(+) = thiamine phosphate + CO2 + diphosphate [RHEA:47844]
  2-(2-carboxy-4-methylthiazol-5-yl)ethyl phosphate + 4-amino-2-methyl-5-(diphosphooxymethyl)pyrimidine + 2 H(+) = thiamine phosphate + CO2 + diphosphate [RHEA:47848]
  4-methyl-5-(2-phosphooxyethyl)-thiazole + 4-amino-2-methyl-5-(diphosphooxymethyl)pyrimidine + H(+) = thiamine phosphate + diphosphate [RHEA:22328]
Step 1 of 1: thiamine phosphate synthase (EC 2.5.1.3). Genes: thiE (BJ958_005036, A0A852RXA3)
  2-(2-carboxy-4-methylthiazol-5-yl)ethyl phosphate + 4-amino-2-methyl-5-(diphosphooxymethyl)pyrimidine + 2 H(+) = thiamine phosphate + CO2 + diphosphate [RHEA:47848]
  4-methyl-5-(2-phosphooxyethyl)-thiazole + 4-amino-2-methyl-5-(diphosphooxymethyl)pyrimidine + H(+) = thiamine phosphate + diphosphate [RHEA:22328]
  2-[(2R,5Z)-2-carboxy-4-methylthiazol-5(2H)-ylidene]ethyl phosphate + 4-amino-2-methyl-5-(diphosphooxymethyl)pyrimidine + 2 H(+) = thiamine phosphate + CO2 + diphosphate [RHEA:47844]

Sub-pathway: thiamine diphosphate from thiamine phosphate
Step 1 of 1: thiamine-phosphate kinase (EC 2.7.4.16). Genes: thiL (BJ958_000239, A0A852R1R6), thiL (BJ958_000890, A0A852RMT1)
  thiamine phosphate + ATP = thiamine diphosphate + ADP [RHEA:15913]

Not placed at a step:
Member: phosphomethylpyrimidine synthase (EC 4.1.99.17). Genes: thiC (BJ958_000906, A0A852RKI0), thiC (BJ958_005042, A0A852RWC6)
  5-amino-1-(5-phospho-beta-D-ribosyl)imidazole + S-adenosyl-L-methionine = 4-amino-2-methyl-5-(phosphooxymethyl)pyrimidine + CO + 5'-deoxyadenosine + formate + L-methionine + 3 H(+) [RHEA:24840]
Member: thiazole synthase (EC 2.8.1.10). Genes: thiG (BJ958_000903, A0A852R8P9), thiG (BJ958_005039, A0A852REK8)
  [ThiS sulfur-carrier protein]-C-terminal-Gly-aminoethanethioate + 2-iminoacetate + 1-deoxy-D-xylulose 5-phosphate = [ThiS sulfur-carrier protein]-C-terminal Gly-Gly + 2-[(2R,5Z)-2-carboxy-4-methylthiazol-5(2H)-ylidene]ethyl phosphate + 2 H2O + H(+) [RHEA:26297]
